Pathway: Glycerophospholipid metabolism - Beggiatoa leptomitoformis
KEGG pathway blep00564
Organism: Beggiatoa leptomitoformis (Prokaryotes > Bacteria > other Gammaproteobacteria > Beggiatoa)
The steps and any description are KEGG's general ones. This genome's genes are matched to them by orthology.
Class: Metabolism > Lipid metabolism

Phosphatidylcholine (PC) biosynthesis, PE => PC (module M00091, complete in this genome)
1) Phosphatidylethanolamine => Phosphatidyl-N-methylethanolamine. S-Adenosyl-L-methionine + Phosphatidylethanolamine <=> S-Adenosyl-L-homocysteine + Phosphatidyl-N-methylethanolamine (R02056, EC 2.1.1.17). Catalysed by phosphatidylethanolamine/phosphatidyl-N-methylethanolamine N-methyltransferase: AL038_02500, AL038_06670, AL038_17935.
2) Phosphatidyl-N-methylethanolamine => Phosphatidyl-N-dimethylethanolamine. S-Adenosyl-L-methionine + Phosphatidyl-N-methylethanolamine <=> S-Adenosyl-L-homocysteine + Phosphatidyl-N-dimethylethanolamine (R03424, EC 2.1.1.71). Catalysed by phosphatidylethanolamine/phosphatidyl-N-methylethanolamine N-methyltransferase: AL038_02500, AL038_06670, AL038_17935.
3) Phosphatidyl-N-dimethylethanolamine => Phosphatidylcholine. S-Adenosyl-L-methionine + Phosphatidyl-N-dimethylethanolamine <=> S-Adenosyl-L-homocysteine + Phosphatidylcholine (R01320, EC 2.1.1.71). Catalysed by phosphatidylethanolamine/phosphatidyl-N-methylethanolamine N-methyltransferase: AL038_02500, AL038_06670, AL038_17935.

Phosphatidylethanolamine (PE) biosynthesis, PA => PS => PE (module M00093, complete in this genome)
1) Phosphatidate => CDP-diacylglycerol. CTP + Phosphatidate <=> Diphosphate + CDP-diacylglycerol (R01799, EC 2.7.7.41). Catalysed by phosphatidate cytidylyltransferase: AL038_15250.
2) CDP-diacylglycerol => Phosphatidylserine. CDP-diacylglycerol + L-Serine <=> CMP + Phosphatidylserine (R01800, EC 2.7.8.8). Catalysed by CDP-diacylglycerol---serine O-phosphatidyltransferase: pssA (AL038_14925).
3) Phosphatidylserine => Phosphatidylethanolamine. Phosphatidylserine <=> Phosphatidylethanolamine + CO2 (R02055, EC 4.1.1.65). Catalysed by phosphatidylserine decarboxylase: psd (AL038_00530).

Further reactions
* 1,2-Diacyl-sn-glycerol => Diacylglycerylhomoserine. 1,2-Diacyl-sn-glycerol + S-Adenosyl-L-methionine <=> Diacylglycerylhomoserine + 5'-Methylthioadenosine (R09072). Catalysed by S-adenosylmethionine-diacylglycerol 3-amino-3-carboxypropyl transferase: AL038_07290.
* Diacylglycerylhomoserine => Diacylglyceryl-N,N,N-trimethylhomoserine. Diacylglycerylhomoserine + 3 S-Adenosyl-L-methionine <=> Diacylglyceryl-N,N,N-trimethylhomoserine + 3 S-Adenosyl-L-homocysteine (R09073). Catalysed by S-adenosylmethionine-diacylgycerolhomoserine-N-methlytransferase: AL038_07285.
* sn-Glycero-3-phosphocholine => sn-Glycerol 3-phosphate + Choline. sn-Glycero-3-phosphocholine + H2O <=> Choline + sn-Glycerol 3-phosphate (R01030, EC 3.1.4.46). Catalysed by glycerophosphoryl diester phosphodiesterase: AL038_02445, AL038_03070.
* sn-Glycerol 3-phosphate <=> Glycerone phosphate. sn-Glycerol 3-phosphate + NAD+ <=> Glycerone phosphate + NADH + H+ (R00842, EC 1.1.1.94). Catalysed by glycerol-3-phosphate dehydrogenase (NAD(P)+): AL038_08275.
* 1-Acyl-sn-glycerol 3-phosphate => Phosphatidate. Phosphatidate + CoA <=> 1-Acyl-sn-glycerol 3-phosphate + Acyl-CoA (R02241, EC 2.3.1.51). Catalysed by 1-acyl-sn-glycerol-3-phosphate acyltransferase: AL038_08445.
* sn-Glycerol 3-phosphate <=> Glycerone phosphate. sn-Glycerol 3-phosphate + NADP+ <=> Glycerone phosphate + NADPH + H+ (R00844, EC 1.1.1.94). Catalysed by glycerol-3-phosphate dehydrogenase (NAD(P)+): AL038_08275.
* sn-Glycerol 3-phosphate <=> Glycerone phosphate. sn-Glycerol 3-phosphate + FAD <=> Glycerone phosphate + FADH2 (R00848, EC 1.1.5.3). Catalysed by glycerol-3-phosphate dehydrogenase subunit C: AL038_15080.
* sn-Glycerol 3-phosphate => 1-Acyl-sn-glycerol 3-phosphate. Acyl phosphate + sn-Glycerol 3-phosphate <=> 1-Acyl-sn-glycerol 3-phosphate + Orthophosphate (R12241, EC 2.3.1.275). Catalysed by acyl phosphate:glycerol-3-phosphate acyltransferase: plsY (AL038_09860).
* sn-Glycero-3-phosphoethanolamine => Ethanolamine + sn-Glycerol 3-phosphate. sn-Glycero-3-phosphoethanolamine + H2O <=> Ethanolamine + sn-Glycerol 3-phosphate (R01470, EC 3.1.4.46). Catalysed by glycerophosphoryl diester phosphodiesterase: AL038_02445, AL038_03070.
* CDP-diacylglycerol => Phosphatidylglycerophosphate. CDP-diacylglycerol + sn-Glycerol 3-phosphate <=> CMP + Phosphatidylglycerophosphate (R01801, EC 2.7.8.5). Catalysed by CDP-diacylglycerol---glycerol-3-phosphate 3-phosphatidyltransferase: pgsA (AL038_03295).
* Phosphatidylglycerol => Cardiolipin. 2 Phosphatidylglycerol <=> Cardiolipin + Glycerol (R07390, EC 2.7.8.-). Catalysed by cardiolipin synthase A/B: cls (AL038_14500).

Modules complete in this genome
* Phosphatidylcholine (PC) biosynthesis, PE => PC (M00091)
* Phosphatidylethanolamine (PE) biosynthesis, PA => PS => PE (M00093)
